Organism: Pelistega indica. Proteins placed by automatic annotation (unreviewed entries).

Sub-pathway: protoheme from protoporphyrin-IX
Step 1 of 1: protoporphyrin ferrochelatase (EC 4.98.1.1); coproporphyrin ferrochelatase (EC 4.99.1.9). Genes: hemH (V757_06895, V8G641)
  heme b + 2 H(+) = protoporphyrin IX + Fe(2+) [RHEA:22584]
  Fe-coproporphyrin III + 2 H(+) = coproporphyrin III + Fe(2+) [RHEA:49572]

Pathway: protoheme biosynthesis (porphyrin-containing compound metabolism) in Pelistega indica.
